# Photosynthesis > photophosphorylation > linear electron flow > ferredoxin-NADP reductase (FNR) activity > FNR membrane-tethering > FNR-recruitment protein (TROL)

Organism: Brassica rapa
Source: MapMan bin assignment (PLAZA 5.0)

Genes assigned to this bin (2):
- BraA03t12356Z
- BraA09t35751Z

Identifier: 1.1.5.2.2.1
Parent bin: Photosynthesis > photophosphorylation > linear electron flow > ferredoxin-NADP reductase (FNR) activity > FNR membrane-tethering
